Taurine and hypotaurine metabolism in Paraburkholderia fungorum
Subsystem of Paraburkholderia_fungorum_MAG_04__testmultiplegenomes_RAST_fbamodel_SEED_model (TheMEMOLab/SalmonMicrobialGenomeAtlas_SMGA), a genome-scale metabolic model of Paraburkholderia fungorum. It holds 4 reactions and 6 genes.
The model file names no subsystems; reactions are grouped by the subsystem or pathway that their identifiers have in BiGG, VMH, KEGG or MetaCyc, so a group may be only a fragment of its pathway.

reaction | equation | compartment | EC | gene rule | PMID
rxn00225_c0: ATP:acetate phosphotransferase | ATP + Acetate <=> ADP + Acetylphosphate | cytosol_0 | 2.7.2.1, 2.7.2.15 | Paraburkholderia_fungorum_MAG_04__testmultiplegenomes.RAST.CDS.5738 or Paraburkholderia_fungorum_MAG_04__testmultiplegenomes.RAST.CDS.4383 | -
rxn00173_c0: acetyl CoA phosphate acetyltransferase | Phosphate + Acetyl-CoA <=> CoA + Acetylphosphate | cytosol_0 | 2.3.1.8 | Paraburkholderia_fungorum_MAG_04__testmultiplegenomes.RAST.CDS.5711 or Paraburkholderia_fungorum_MAG_04__testmultiplegenomes.RAST.CDS.5739 | -
rxn03923_c0: acetyl phosphate sulfite S acetyltransferase acyl phosphate hydrolysing 2 oxoethyl forming | Phosphate + Sulfoacetaldehyde <=> Sulfite + Acetylphosphate | cytosol_0 | 2.3.3.15 | Paraburkholderia_fungorum_MAG_04__testmultiplegenomes.RAST.CDS.5712 | -
rxn03630_c0: Taurine, 2-oxoglutarate:O2 oxidoreductase (sulfite-forming) | O2 + 2-Oxoglutarate + Taurine => CO2 + Succinate + Sulfite + Aminoacetaldehyde | cytosol_0 | 1.14.11.17 | Paraburkholderia_fungorum_MAG_04__testmultiplegenomes.RAST.CDS.5398 | -